Pathway: Base excision repair - Humulus lupulus (common hop)
KEGG pathway hlp03410
Organism: Humulus lupulus (common hop) (Eukaryotes > Plants > Eudicots > Hemp family)
The steps and any description are KEGG's general ones. This genome's genes are matched to them by orthology.
Only part of this genome's gene assignments is listed here.
Class: Genetic Information Processing > Replication and repair

## Genes
- 133831559: exodeoxyribonuclease III [K01142; EC 3.1.11.2]
- 133789319: DNA polymerase epsilon subunit 1 [K02324; EC 2.7.7.7]
- 133822631: DNA polymerase epsilon subunit 2 [K02325; EC 2.7.7.7]
- 133801809: DNA polymerase delta subunit 1 [K02327; EC 2.7.7.7]
- 133823449: DNA polymerase delta subunit 2 [K02328]
- 133802211: DNA polymerase delta subunit 3 [K03504]
- 133818821: DNA polymerase delta subunit 4 [K03505]
- 133797589: DNA polymerase lambda [K03512; EC 2.7.7.7, 4.2.99.-]
- 133800011: A/G-specific adenine glycosylase [K03575; EC 3.2.2.31]
- 133802191: uracil-DNA glycosylase [K03648; EC 3.2.2.27]
- 133823420: DNA-3-methyladenine glycosylase [K03652; EC 3.2.2.21]
- 133807292: N-glycosylase/DNA lyase [K03660; EC 3.2.2.-, 4.2.99.18]
- 133788291: flap endonuclease-1 [K04799; EC 3.1.-.-]
- 133788858: poly(ADP-ribose) glycohydrolase [K07759; EC 3.2.1.143]
- 133796418: formamidopyrimidine-DNA glycosylase [K10563; EC 3.2.2.23, 4.2.99.18]
- 133788633: DNA ligase 1 [K10747; EC 6.5.1.1, 6.5.1.6, 6.5.1.7]
- 133795497: replication factor C subunit 1 [K10754]
- 133778348: replication factor C subunit 2 [K10755]
- 133803861: replication factor C subunit 4-like [K10755]
- 133789293: protein mono-ADP-ribosyltransferase 3/4 [K10798; EC 2.4.2.-]
- 133798765: methyl-CpG-binding domain protein 4 [K10801; EC 3.2.2.-]
- 133794325: tyrosyl-DNA phosphodiesterase 1 [K10862; EC 3.1.4.-]
- 133800962: aprataxin [K10863; EC 3.6.1.70, 3.6.1.71, 3.6.1.72]
- 133785318: poly [ADP-ribose] polymerase 1 [K24070; EC 2.4.2.30]
- 133795439: poly [ADP-ribose] polymerase 2 [K28005; EC 2.4.2.30]
